Pathway: Phosphonate and phosphinate metabolism - Paraburkholderia xenovorans LB400
KEGG pathway bxe00440
Organism: Paraburkholderia xenovorans LB400 (Prokaryotes > Bacteria > Betaproteobacteria > Paraburkholderia)
Genes are placed on KEGG's reference pathway by orthology. The organism may not use every step.
Class: Metabolism > Metabolism of other amino acids

Natural products containing carbon-phosphorous bonds, so-called C-P compounds, are derivatives of phosphonate and phosphinate with substitution of alkyl group for hydrogen of phosphorus-hydrogen bonds. C-P compounds have been found in many organisms, but only protists and bacteria, mostly Actinobacteria, have biosynthetic capacity. A common reaction in the biosynthetic pathway is C-P bond forming reaction from phosphoenolpyruvate (PEP) to phosphonopyruvate (PnPy) catalyzed by PEP phosphomutase. 2-Aminoethylphosphonate (AEP) is the most abundant C-P compound in the natural world. AEP derivatives include phosphonoprotein, phosphonoglycan, and phosphonolipid. Other known C-P compounds are bioactive substances used in medicine (antibiotics) and agriculture (herbicide) such as fosfomycin, FR-33289, rhizocticin, and bialaphos.

[Reactions]
- Phosphoenolpyruvate <=> 3-Phosphonopyruvate (R00661, EC 5.4.2.9). Catalysed by phosphoenolpyruvate phosphomutase: Bxe_B2235.
- 3-Phosphonopyruvate => Phosphonoacetaldehyde. 3-Phosphonopyruvate <=> Phosphonoacetaldehyde + CO2 (R04053, EC 4.1.1.82). Catalysed by phosphonopyruvate decarboxylase: Bxe_B2234.
- Phosphonoacetaldehyde => Acetaldehyde. Phosphonoacetaldehyde + H2O <=> Acetaldehyde + Orthophosphate (R00747, EC 3.11.1.1). Catalysed by phosphonoacetaldehyde hydrolase: Bxe_A2117.
- Phosphonoacetaldehyde => Phosphonoacetate. Phosphonoacetaldehyde + NAD+ + H2O <=> Phosphonoacetate + NADH + H+ (R04251, EC 1.2.1.-). Catalysed by phosphonoacetaldehyde dehydrogenase: Bxe_B1869.
- Phosphonoacetate => Acetate. Phosphonoacetate + H2O <=> Acetate + Orthophosphate (R00318, EC 3.11.1.2). Catalysed by phosphonoacetate hydrolase: Bxe_B1870.
- Methylphosphonate => alpha-D-Ribose 1-methylphosphonate 5-triphosphate. ATP + Methylphosphonate <=> alpha-D-Ribose 1-methylphosphonate 5-triphosphate + Adenine (R10185, EC 2.7.8.37). Catalysed by alpha-D-ribose 1-methylphosphonate 5-triphosphate synthase subunit PhnL: Bxe_B2184; alpha-D-ribose 1-methylphosphonate 5-triphosphate synthase subunit PhnI: Bxe_B2181; alpha-D-ribose 1-methylphosphonate 5-triphosphate synthase subunit PhnH: Bxe_B2180; alpha-D-ribose 1-methylphosphonate 5-triphosphate synthase subunit PhnG: Bxe_B2179.
- alpha-D-Ribose 1-methylphosphonate 5-triphosphate => alpha-D-Ribose 1-methylphosphonate 5-phosphate. alpha-D-Ribose 1-methylphosphonate 5-triphosphate + H2O <=> alpha-D-Ribose 1-methylphosphonate 5-phosphate + Diphosphate (R10186, EC 3.6.1.63). Catalysed by alpha-D-ribose 1-methylphosphonate 5-triphosphate diphosphatase: Bxe_B2185.
- alpha-D-Ribose 1-methylphosphonate 5-phosphate => Methane + alpha-D-Ribose 1,2-cyclic phosphate 5-phosphate. alpha-D-Ribose 1-methylphosphonate 5-phosphate + S-Adenosyl-L-methionine + Reduced acceptor <=> alpha-D-Ribose 1,2-cyclic phosphate 5-phosphate + Methane + L-Methionine + 5'-Deoxyadenosine + Acceptor (R10204, EC 4.7.1.1). Catalysed by alpha-D-ribose 1-methylphosphonate 5-phosphate C-P lyase: Bxe_B2182.
- 2-Aminoethylphosphonate => Phosphonoacetaldehyde. 2-Aminoethylphosphonate + Pyruvate <=> Phosphonoacetaldehyde + L-Alanine (R04152, EC 2.6.1.37). Catalysed by 2-aminoethylphosphonate-pyruvate transaminase: Bxe_A2116, Bxe_B1876, Bxe_B2233.

[Compounds on the reference map, across all species]
Pyruvate; Acetate; Glycine; Formate; Phosphoenolpyruvate; Acetaldehyde; D-Ribose 5-phosphate; D-Ribose 1,5-bisphosphate; Methane; 3-Phosphonopyruvate; Phosphonoacetaldehyde; 2-Aminoethylphosphonate; L-Phosphinothricin; 2-Amino-3-phosphonopropanoate; CMP-2-aminoethylphosphonate; CMP-N-trimethyl-2-aminoethylphosphonate; Diacylglyceryl-2-aminoethylphosphonate; Diacylglyceryl-N-trimethyl-2-aminoethylphosphonate; Lipophosphonoglycan; (2-Amino-1-hydroxyethyl)phosphonate; N-Monomethyl-2-aminoethylphosphonate; N-Dimethyl-2-aminoethylphosphonate; Ceramide 2-aminoethylphosphonate; Phosphonoacetate; Ciliatocholate; 1-Carboxyvinyl carboxyphosphonate; 3-(Hydrohydroxyphosphoryl)pyruvate; 2-Hydroxyethylphosphonate; Hydroxymethylphosphonate; Phosphonoformate; Bialaphos; N-Trimethyl-2-aminoethylphosphonate; Rhizocticin B; 2-Oxo-4-phosphonobutanoate; FR 900098; Formylphosphonate; Rhizocticin A; Phosphonoformyl-CMP; 2-Phosphinomethylmalate; Deamino-alpha-keto-demethylphosphinothricin; N-Acetyldemethylphosphinothricin; N-Acetyldemethylphosphinothricin tripeptide; N-Acetylbialaphos; N-Acetylphosphinothricin; Rhizocticin C; Rhizocticin D; Demethylphosphinothricin; Methylphosphonate; alpha-D-Ribose 1-methylphosphonate 5-triphosphate; alpha-D-Ribose 1-methylphosphonate 5-phosphate; alpha-D-Ribose 1,2-cyclic phosphate 5-phosphate; D-Ribose 2,5-bisphosphate; 3-Phosphinomethylmalate; 2-Acetamidoethylphosphonate; N-Ethylacetamide; (R)-2-(Phosphonomethyl)malate; (1R)-(2-Amino-1-hydroxyethyl)phosphonate

[Related pathways]
- Glycolysis / Gluconeogenesis; Pentose phosphate pathway; Glycine, serine and threonine metabolism
